# Chloroalkane and chloroalkene degradation - Amycolatopsis cynarae
KEGG pathway acyn00625
Organism: Amycolatopsis cynarae (Prokaryotes > Bacteria > Actinomycetota > Amycolatopsis)
Projected from a reference pathway through KEGG orthologs, so not all of it need apply to this organism.
Only part of this genome's gene assignments is listed here.
Class: Metabolism > Xenobiotics biodegradation and metabolism

## Reactions
  Formaldehyde => Formate. Formaldehyde + NAD+ + H2O <=> Formate + NADH + H+ (R00604, EC 1.2.1.46). Catalysed by glutathione-independent formaldehyde dehydrogenase: fdhA (ORV05_17145).
  1,2-Dichloroethane => 2-Chloroethanol. 1,2-Dichloroethane + H2O <=> 2-Chloroethanol + Hydrochloric acid (R05284, EC 3.8.1.5). Catalysed by haloalkane dehalogenase: ORV05_01405, ORV05_34310.
  2-Chloroethanol => Chloroacetaldehyde. 2-Chloroethanol + 2 Ferricytochrome c <=> Chloroacetaldehyde + 2 Ferrocytochrome c + 2 H+ (R05285, EC 1.1.2.8). Catalysed by alcohol dehydrogenase (cytochrome c): ORV05_12595.
  Chloroacetaldehyde => Chloroacetic acid. Chloroacetaldehyde + NAD+ + H2O <=> Chloroacetic acid + NADH + H+ (R05286, EC 1.2.1.3). Catalysed by aldehyde dehydrogenase (NAD+): ORV05_08050, ORV05_29365.
  trans-1,3-Dichloropropene => trans-3-Chloro-2-propene-1-ol. trans-1,3-Dichloropropene + H2O <=> trans-3-Chloro-2-propene-1-ol + Hydrochloric acid (R05367, EC 3.8.1.5). Catalysed by haloalkane dehalogenase: ORV05_01405, ORV05_34310.
  trans-3-Chloroallyl aldehyde => trans-3-Chloroacrylic acid. trans-3-Chloroallyl aldehyde + H2O <=> trans-3-Chloroacrylic acid + 2 H+ (R05237, EC 1.2.1.3). Catalysed by aldehyde dehydrogenase (NAD+): ORV05_08050, ORV05_29365.
  cis-1,3-Dichloropropene => cis-3-Chloro-2-propene-1-ol. cis-1,3-Dichloropropene + H2O <=> cis-3-Chloro-2-propene-1-ol + Hydrochloric acid (R05368, EC 3.8.1.5). Catalysed by haloalkane dehalogenase: ORV05_01405, ORV05_34310.
  cis-3-Chloroallyl aldehyde => cis-3-Chloroacrylic acid. cis-3-Chloroallyl aldehyde + H2O <=> cis-3-Chloroacrylic acid + 2 H+ (R05238, EC 1.2.1.3). Catalysed by aldehyde dehydrogenase (NAD+): ORV05_08050, ORV05_29365.
